Organism: Mus musculus

Inferred computationally, by protein orthology, from the curated human pathway; names of forms and residue numbers follow that pathway's proteins.

Steps, following the curated links (steps without a link are placed after those that make their inputs):

(1) Tyrosine is hydroxylated to dopa
Inputs: O2 + L-Tyr + BH4
Outputs: Dopa + 4aOH-BH4
Takes place in: cytosol
Enzyme or catalyst: TH:Fe2+, tyrosine 3-monooxygenase activity (EC 1.14.16.2)
Where:
  L-Tyr = L-tyrosine zwitterion
  BH4 = sapropterin
  Dopa = L-dopa zwitterion
  4aOH-BH4 = 4a-hydroxy-L-erythro-5,6,7,8-tetrahydrobiopterin
  TH:Fe2+ = complex of Fe2+, TH
Evidence (PubMed): 8101641, 10691773, 2575455
Next: step 2

(2) Dopa is decarboxylated to dopamine
Inputs: Dopa
Outputs: DA + CO2
Takes place in: cytosol
Enzyme or catalyst: DDC dimer, aromatic-L-amino-acid decarboxylase activity (EC 4.1.1.28)
Where:
  DA = dopaminium(1+)
  DDC dimer = complex of 2 PXLP-DDC (Ddc)
  PXLP-DDC (Ddc): with N6-pyridoxal phosphate-L-lysine at 303
Evidence (PubMed): 1540578, 10691773, 2590185
Leads on, in another pathway, to: Loading of dopamine into synaptic veiscles

(3) Dopamine is oxidised to noradrenaline
Inputs: DA [clathrin-sculpted monoamine transport vesicle lumen] + O2 [secretory granule lumen] + AscH- [secretory granule lumen]
Outputs: H2O [secretory granule lumen] + NAd [secretory granule lumen] + DHA [secretory granule lumen]
Enzyme or catalyst: DBH tetramer [secretory granule lumen], dopamine beta-monooxygenase activity (EC 1.14.17.1)
Where:
  AscH- = L-ascorbate
  NAd = (R)-noradrenaline(1+)
  DHA = L-dehydroascorbate
  DBH tetramer = complex of 4 PQQ, 8 Cu2+, 4 DBH(40-617) (Dbh)
  PQQ = pyrroloquinoline quinone
Evidence (PubMed): 7961964, 1857555, 3443096
Follows, from another pathway: Loading of dopamine into synaptic veiscles

(4) Noradrenaline is converted to adrenaline
Inputs: NAd + SAM
Outputs: H+ + SAH + ADR
Takes place in: cytosol
Enzyme or catalyst: PNMT, phenylethanolamine N-methyltransferase activity (EC 2.1.1.28)
Where:
  SAM = S-adenosyl-L-methionine zwitterion
  SAH = S-adenosyl-L-homocysteine zwitterion
  ADR = (R)-adrenaline(1+)
Evidence (PubMed): 3372503

Genes (4): Dbh, Ddc, Pnmt, Th

Name of the pathway: Catecholamine biosynthesis
Reactome R-MMU-209905; GO: catecholamine biosynthetic process (GO:0042423)

Part of: Metabolism of amine-derived hormones

Evidence (PubMed): 10691773, 1684650, 363400